EMBL GEMs Mycobacterium colombiense CECT 3035: Energy Metabolism
Organism: Mycobacterium colombiense CECT 3035
3 reactions and 2 genes.
The model file names no subsystems; reactions are grouped by the subsystem or pathway that their identifiers have in BiGG, VMH, KEGG or MetaCyc, so a group may be only a fragment of its pathway.

1. Ferredoxin NADPH linked hydrogenase
   2 H2 + Nicotinamide adenine dinucleotide phosphate + Ferredoxin (oxidized form 4:2) ⇌ 3 H+ + Nicotinamide adenine dinucleotide phosphate - reduced + Ferredoxin (reduced form 4:2)  (cytosol)

2. NADH dehydrogenase
   3 H+ [cytosol] + Nicotinamide adenine dinucleotide - reduced [cytosol] + Ubiquinone [cytosol] → Nicotinamide adenine dinucleotide [cytosol] + 2 H+ [extracellular space] + Ubiquinol [cytosol]
   Genes: MCOL_RS25395 [WP_007777357_1]

3. Succinate dehydrogenase cytochrome b
   Flavin adenine dinucleotide reduced + Ubiquinone → Flavin adenine dinucleotide oxidized + Ubiquinol  (cytosol)
   Genes: MCOL_RS15855 [WP_007773353_1]

Genes: MCOL_RS25395, MCOL_RS15855